# Glycine, serine and threonine metabolism - Arcanobacterium wilhelmae
KEGG pathway awl00260
Organism: Arcanobacterium wilhelmae (Prokaryotes > Bacteria > Actinomycetota > Arcanobacterium)
The steps and any description are KEGG's general ones. This genome's genes are matched to them by orthology.
Class: Metabolism > Amino acid metabolism

## Reactions
- L-Homoserine => O-Phospho-L-homoserine. ATP + L-Homoserine <=> ADP + O-Phospho-L-homoserine (R01771, EC 2.7.1.39). Catalysed by homoserine kinase: P8A24_06980.
- Glycine <=> L-Serine. 5,10-Methylenetetrahydrofolate + Glycine + H2O <=> Tetrahydrofolate + L-Serine (R00945, EC 2.1.2.1). Catalysed by glycine hydroxymethyltransferase: glyA (P8A24_02755).
- L-Serine => Pyruvate. L-Serine <=> Pyruvate + Ammonia (R00220, EC 4.3.1.17). Catalysed by L-serine dehydratase: P8A24_04980.
- Dihydrolipoylprotein => Lipoylprotein. Dihydrolipoylprotein + NAD+ <=> Lipoylprotein + NADH + H+ (R03815, EC 1.8.1.4). Catalysed by dihydrolipoyl dehydrogenase: lpdA (P8A24_05305).
- 2-Phospho-D-glycerate <=> 3-Phospho-D-glycerate (R01518, EC 5.4.2.11). Catalysed by 2,3-bisphosphoglycerate-dependent phosphoglycerate mutase: P8A24_00970.
